A KEGG organism pathway
Organism: Aeromonas hydrophila MX16A (Prokaryotes > Bacteria > other Gammaproteobacteria > Aeromonas)
Projected from a reference pathway through KEGG orthologs, so not all of it need apply to this organism.

Reaction sequence 1:
(1) L-Glutamate => L-Glutamyl-tRNA(Glu). tRNA(Glu) + L-Glutamate + ATP <=> L-Glutamyl-tRNA(Glu) + Diphosphate + AMP (R05578, EC 6.1.1.17). Catalysed by glutamyl-tRNA synthetase: BOQ57_17625.
(2) L-Glutamyl-tRNA(Glu) => (S)-4-Amino-5-oxopentanoate. L-Glutamyl-tRNA(Glu) + NADPH + H+ <=> (S)-4-Amino-5-oxopentanoate + tRNA(Glu) + NADP+ (R04109, EC 1.2.1.70). Catalysed by glutamyl-tRNA reductase: BOQ57_16140.
(3) (S)-4-Amino-5-oxopentanoate => 5-Aminolevulinate. 5-Aminolevulinate <=> (S)-4-Amino-5-oxopentanoate (R02272, EC 5.4.3.8). Catalysed by glutamate-1-semialdehyde 2,1-aminomutase: BOQ57_18385.
(4) 5-Aminolevulinate => Porphobilinogen. 2 5-Aminolevulinate <=> Porphobilinogen + 2 H2O (R00036, EC 4.2.1.24). Catalysed by porphobilinogen synthase: BOQ57_00295.
(5) Porphobilinogen => Hydroxymethylbilane. 4 Porphobilinogen + H2O <=> Hydroxymethylbilane + 4 Ammonia (R00084, EC 2.5.1.61). Catalysed by hydroxymethylbilane synthase: BOQ57_02265.
(6) Hydroxymethylbilane => Uroporphyrinogen III. Hydroxymethylbilane <=> Uroporphyrinogen III + H2O (R03165, EC 4.2.1.75). Catalysed by uroporphyrinogen-III synthase: BOQ57_02260.
(7) Uroporphyrinogen III => Coproporphyrinogen III. Uroporphyrinogen III <=> Coproporphyrinogen III + 4 CO2 (R03197, EC 4.1.1.37). Catalysed by uroporphyrinogen decarboxylase: BOQ57_03850.
(8) Coproporphyrinogen III => Protoporphyrinogen IX. Coproporphyrinogen III + Oxygen <=> Protoporphyrinogen IX + 2 CO2 + 2 H2O (R03220, EC 1.3.3.3). Catalysed by coproporphyrinogen III oxidase: BOQ57_01210. Alternatively: Coproporphyrinogen III + 2 S-Adenosyl-L-methionine <=> Protoporphyrinogen IX + 2 CO2 + 2 L-Methionine + 2 5'-Deoxyadenosine (R06895, EC 1.3.98.3). Catalysed by oxygen-independent coproporphyrinogen III oxidase: BOQ57_01250.
(9) Protoporphyrinogen IX => Protoporphyrin. Protoporphyrinogen IX + 3 Quinone <=> Protoporphyrin + 3 Hydroquinone (R09489, EC 1.3.5.3). Catalysed by menaquinone-dependent protoporphyrinogen oxidase: BOQ57_00580.
(10) Protoporphyrin => Heme. Protoporphyrin + Fe2+ <=> Heme + 2 H+ (R00310, EC 4.98.1.1). Catalysed by protoporphyrin/coproporphyrin ferrochelatase: BOQ57_12745.

Reaction sequence 2:
(1) L-Glutamyl-tRNA(Glu) => (S)-4-Amino-5-oxopentanoate. Reaction R04109 (BOQ57_16140), as in step 2 of reaction sequence 1.
(2) (S)-4-Amino-5-oxopentanoate => 5-Aminolevulinate. Reaction R02272 (BOQ57_18385), as in step 3 of reaction sequence 1.
(3) 5-Aminolevulinate => Porphobilinogen. Reaction R00036 (BOQ57_00295), as in step 4 of reaction sequence 1.
(4) Porphobilinogen => Hydroxymethylbilane. Reaction R00084 (BOQ57_02265), as in step 5 of reaction sequence 1.
(5) Hydroxymethylbilane => Uroporphyrinogen III. Reaction R03165 (BOQ57_02260), as in step 6 of reaction sequence 1.
(6) Uroporphyrinogen III => Precorrin 2. 2 S-Adenosyl-L-methionine + Uroporphyrinogen III <=> 2 S-Adenosyl-L-homocysteine + Precorrin 2 (R03194, EC 2.1.1.107). Catalysed by uroporphyrin-III C-methyltransferase / precorrin-2 dehydrogenase / sirohydrochlorin ferrochelatase: BOQ57_13210, BOQ57_18635, BOQ57_21475; uroporphyrin-III C-methyltransferase: BOQ57_17470; uroporphyrin-III C-methyltransferase: BOQ57_02255.
(7) Precorrin 2 => Sirohydrochlorin. Precorrin 2 + NAD+ <=> Sirohydrochlorin + NADH + H+ (R03947, EC 1.3.1.76). Catalysed by uroporphyrin-III C-methyltransferase / precorrin-2 dehydrogenase / sirohydrochlorin ferrochelatase: BOQ57_13210, BOQ57_18635, BOQ57_21475.
(8) Sirohydrochlorin => Siroheme. Siroheme + 2 H+ <=> Fe2+ + Sirohydrochlorin (R02864, EC 4.99.1.4). Catalysed by uroporphyrin-III C-methyltransferase / precorrin-2 dehydrogenase / sirohydrochlorin ferrochelatase: BOQ57_13210, BOQ57_18635, BOQ57_21475.

Further reactions:
* Cob(II)yrinate a,c diamide => Adenosyl cobyrinate a,c diamide. 2 ATP + 2 Cob(II)yrinate a,c diamide + [Reduced NADPH---hemoprotein reductase] <=> 2 Triphosphate + 2 Adenosyl cobyrinate a,c diamide + [Oxidized NADPH---hemoprotein reductase] (R12184, EC 2.5.1.17). Catalysed by cob(I)alamin adenosyltransferase: BOQ57_08925, BOQ57_21625.
* Adenosyl cobyrinate hexaamide => Adenosyl cobinamide. ATP + Adenosyl cobyrinate hexaamide + (R)-1-Aminopropan-2-ol <=> ADP + Orthophosphate + Adenosyl cobinamide (R07302, EC 6.3.1.10). Catalysed by adenosylcobinamide-phosphate synthase: BOQ57_08350.
* Adenosyl cobyrinate hexaamide => Adenosyl cobinamide phosphate. Adenosyl cobyrinate hexaamide + D-1-Aminopropan-2-ol O-phosphate + ATP <=> Adenosyl cobinamide phosphate + ADP + Orthophosphate (R06529, EC 6.3.1.10). Catalysed by adenosylcobinamide-phosphate synthase: BOQ57_08350.
* Coproporphyrin III => Fe-coproporphyrin III. Fe-coproporphyrin III + 2 H+ <=> Coproporphyrin III + Fe2+ (R11329, EC 4.99.1.9). Catalysed by protoporphyrin/coproporphyrin ferrochelatase: BOQ57_12745.
* Cob(I)yrinate a,c diamide => Adenosyl cobyrinate a,c diamide. Cob(I)yrinate a,c diamide + ATP <=> Adenosyl cobyrinate a,c diamide + Triphosphate (R05220, EC 2.5.1.17). Catalysed by cob(I)alamin adenosyltransferase: BOQ57_08925, BOQ57_21625.
* Uroporphyrinogen I => Coproporphyrinogen I. Uroporphyrinogen I <=> Coproporphyrinogen I + 4 CO2 (R04972, EC 4.1.1.37). Catalysed by uroporphyrinogen decarboxylase: BOQ57_03850.
* Fe2+ => Fe3+. Oxygen + 4 Fe2+ + 4 H+ <=> 4 Fe3+ + 2 H2O (R00078, EC 1.16.3.1). Catalysed by bacterioferritin: BOQ57_20005.
* Heme => Heme O. Heme + H2O + trans,trans-Farnesyl diphosphate <=> Heme O + Diphosphate (R07411, EC 2.5.1.141). Catalysed by heme o synthase: BOQ57_15085.
* Heme => Biliverdin-IX-delta + Fe2+. Heme + 3 Reduced acceptor + 3 Oxygen <=> Biliverdin-IX-delta + CO + Fe2+ + 3 Acceptor + 3 H2O (R11816, EC 1.14.99.58). Catalysed by heme oxygenase (biliverdin-IX-beta and delta-forming): BOQ57_04800.
* Heme => Biliverdin-IX-beta + Fe2+. Heme + 3 Reduced acceptor + 3 Oxygen <=> Biliverdin-IX-beta + CO + Fe2+ + 3 Acceptor + 3 H2O (R11817, EC 1.14.99.58). Catalysed by heme oxygenase (biliverdin-IX-beta and delta-forming): BOQ57_04800.
* Cob(I)alamin => Cobamide coenzyme. ATP + Cob(I)alamin <=> Triphosphate + Cobamide coenzyme (R01492, EC 2.5.1.17). Catalysed by cob(I)alamin adenosyltransferase: BOQ57_08925, BOQ57_21625.
* Cobinamide => Adenosyl cobinamide. ATP + Cobinamide <=> Triphosphate + Adenosyl cobinamide (R07268, EC 2.5.1.17). Catalysed by cob(I)alamin adenosyltransferase: BOQ57_08925, BOQ57_21625.

This pathway is Porphyrin metabolism - Aeromonas hydrophila MX16A.
KEGG pathway aaj00860
Class: Metabolism > Metabolism of cofactors and vitamins

Modules complete in this genome:
* Heme biosynthesis, plants and bacteria, glutamate => heme (M00121)
* Siroheme biosynthesis, glutamyl-tRNA => siroheme (M00846)
